Adamts6
Organism: Mus musculus (translated from human by orthology)
Evidence: text mining, prediction, high-throughput screens or automatic expansion of pathway diagrams; not curated as such by hand
Identifier: D3Z1A5

Text-mined or predicted regulation:
Transcription factors without a cited paper, each regulates transcription of Adamts6: Cebpa, Ctcf, Egr1, Foxa1, Foxp1, Gata2, Hnf4a, Prdm14, Sox2, Stat1, Tal1, Tp53 [PAZAR, DoRothEA confidence D]; E2f7, Gtf2b, Hmbox1, Nfic, Smad3, Znf318 [ReMap, DoRothEA confidence D]; Ep300 [ENCODE-distal]